Lipoic acid metabolism - Fretibacter rubidus
KEGG pathway frb00785
Organism: Fretibacter rubidus (Prokaryotes > Bacteria > Alphaproteobacteria > Fretibacter)
The steps and any description are KEGG's general ones. This genome's genes are matched to them by orthology.
Only part of this genome's gene assignments is listed here.
Class: Metabolism > Metabolism of cofactors and vitamins

[Pyruvate oxidation, pyruvate => acetyl-CoA (module M00307, complete in this genome)]
1. Pyruvate + Thiamin diphosphate => 2-(alpha-Hydroxyethyl)thiamine diphosphate. Pyruvate + Thiamin diphosphate <=> 2-(alpha-Hydroxyethyl)thiamine diphosphate + CO2 (R00014, EC 1.2.4.1). Catalysed by pyruvate dehydrogenase E1 component subunit alpha: pdhA (AB6B37_04790); pyruvate dehydrogenase E1 component subunit beta: AB6B37_04805.
2. 2-(alpha-Hydroxyethyl)thiamine diphosphate + Enzyme N6-(lipoyl)lysine <=> [Dihydrolipoyllysine-residue acetyltransferase] S-acetyldihydrolipoyllysine + Thiamin diphosphate (R03270, EC 1.2.4.1). Catalysed by pyruvate dehydrogenase E1 component subunit alpha: pdhA; pyruvate dehydrogenase E1 component subunit beta: AB6B37_04805.
3. [Dihydrolipoyllysine-residue acetyltransferase] S-acetyldihydrolipoyllysine => Acetyl-CoA + Enzyme N6-(dihydrolipoyl)lysine. Acetyl-CoA + Enzyme N6-(dihydrolipoyl)lysine <=> CoA + [Dihydrolipoyllysine-residue acetyltransferase] S-acetyldihydrolipoyllysine (R02569, EC 2.3.1.12). Catalysed by pyruvate dehydrogenase E2 component (dihydrolipoyllysine-residue acetyltransferase): AB6B37_04815.
  Alternative to steps 1-3: Pyruvate => Acetyl-CoA. Pyruvate + CoA + NAD+ <=> Acetyl-CoA + CO2 + NADH + H+ (R00209, EC 1.2.1.104). Catalysed by pyruvate dehydrogenase E1 component subunit alpha: pdhA; pyruvate dehydrogenase E1 component subunit beta: AB6B37_04805; dihydrolipoyl dehydrogenase: lpdA (AB6B37_00200), lpdA (AB6B37_04825); pyruvate dehydrogenase E2 component (dihydrolipoyllysine-residue acetyltransferase): AB6B37_04815.
4. Enzyme N6-(dihydrolipoyl)lysine <=> Enzyme N6-(lipoyl)lysine. Enzyme N6-(dihydrolipoyl)lysine + NAD+ <=> Enzyme N6-(lipoyl)lysine + NADH + H+ (R07618, EC 1.8.1.4). Catalysed by dihydrolipoyl dehydrogenase: lpdA.

[Lipoic acid biosynthesis, plants and bacteria, octanoyl-ACP => dihydrolipoyl-E2/H (module M00881, complete in this genome)]
1. Octanoyl-[acp] => [Lipoyl-carrier protein E2]-N6-octanoyl-L-lysine. Octanoyl-[acp] + Lipoyl-carrier protein E2 <=> [Lipoyl-carrier protein E2]-N6-octanoyl-L-lysine + Acyl-carrier protein (R12427, EC 2.3.1.181). Catalysed by lipoyl(octanoyl) transferase: lipB (AB6B37_00600).
2. [Lipoyl-carrier protein E2]-N6-octanoyl-L-lysine => Enzyme N6-(dihydrolipoyl)lysine. [Lipoyl-carrier protein E2]-N6-octanoyl-L-lysine + [Fe-S] cluster scaffold protein carrying a [4Fe-4S]2+ cluster + 2 S-Adenosyl-L-methionine + 2 Reduced [2Fe-2S] ferredoxin + 8 H+ <=> Enzyme N6-(dihydrolipoyl)lysine + [Fe-S] cluster scaffold protein + 2 Hydrogen sulfide + 4 Fe2+ + 2 L-Methionine + 2 5'-Deoxyadenosine + 2 Oxidized [2Fe-2S] ferredoxin (R12423, EC 2.8.1.8). Catalysed by lipoyl synthase: lipA (AB6B37_04835).
3. From the substrate of step 1: Octanoyl-[acp] => [Glycine cleavage system H]-N6-octanoyl-L-lysine. Octanoyl-[acp] + Glycine cleavage system H <=> [Glycine cleavage system H]-N6-octanoyl-L-lysine + Acyl-carrier protein (R12428, EC 2.3.1.181). Catalysed by lipoyl(octanoyl) transferase: lipB.
4. [Glycine cleavage system H]-N6-octanoyl-L-lysine => Dihydrolipoylprotein. [Glycine cleavage system H]-N6-octanoyl-L-lysine + [Fe-S] cluster scaffold protein carrying a [4Fe-4S]2+ cluster + 2 S-Adenosyl-L-methionine + 2 Reduced [2Fe-2S] ferredoxin + 8 H+ <=> Dihydrolipoylprotein + [Fe-S] cluster scaffold protein + 2 Hydrogen sulfide + 4 Fe2+ + 2 L-Methionine + 2 5'-Deoxyadenosine + 2 Oxidized [2Fe-2S] ferredoxin (R12424, EC 2.8.1.8). Catalysed by lipoyl synthase: lipA.

[Glycine cleavage system (module M00621, partly present)]
1. Glycine + Lipoylprotein <=> [Protein]-S8-aminomethyldihydrolipoyllysine + CO2 (R03425, EC 1.4.4.2). Catalysed by glycine cleavage system P protein (glycine dehydrogenase) subunit 1: gcvPA (AB6B37_04460).
2. [Protein]-S8-aminomethyldihydrolipoyllysine + Tetrahydrofolate <=> Dihydrolipoylprotein + 5,10-Methylenetetrahydrofolate + Ammonia (R04125, EC 2.1.2.10). Catalysed by glycine cleavage system T protein (aminomethyltransferase): gcvT (AB6B37_04450).
3. Dihydrolipoylprotein <=> Lipoylprotein. Dihydrolipoylprotein + NAD+ <=> Lipoylprotein + NADH + H+ (R03815, EC 1.8.1.4). Catalysed by dihydrolipoyl dehydrogenase: lpdA.
4. From the substrate of step 2: Glycine + Tetrahydrofolate => Ammonia + 5,10-Methylenetetrahydrofolate. Glycine + Tetrahydrofolate + NAD+ <=> 5,10-Methylenetetrahydrofolate + Ammonia + CO2 + NADH + H+ (R01221, EC 1.4.1.27). Catalysed by glycine cleavage system P protein (glycine dehydrogenase) subunit 1: gcvPA; dihydrolipoyl dehydrogenase: lpdA; glycine cleavage system T protein (aminomethyltransferase): gcvT; glycine cleavage system H protein: gcvH (AB6B37_04455).

[Further reactions]
  Links Thiamin diphosphate + 3-Methyl-2-oxobutanoic acid and 2-Methyl-1-hydroxypropyl-ThPP. 3-Methyl-2-oxobutanoic acid + Thiamin diphosphate <=> 2-Methyl-1-hydroxypropyl-ThPP + CO2 (R07599, EC 1.2.4.4). Catalysed by 2-oxoisovalerate dehydrogenase E1 component: AB6B37_05055.
  Links 2-Methyl-1-hydroxypropyl-ThPP + Enzyme N6-(lipoyl)lysine and Thiamin diphosphate + [Dihydrolipoyllysine-residue (2-methylpropanoyl)transferase] S-(2-methylpropanoyl)dihydrolipoyllysine. 2-Methyl-1-hydroxypropyl-ThPP + Enzyme N6-(lipoyl)lysine <=> [Dihydrolipoyllysine-residue (2-methylpropanoyl)transferase] S-(2-methylpropanoyl)dihydrolipoyllysine + Thiamin diphosphate (R07600, EC 1.2.4.4). Catalysed by 2-oxoisovalerate dehydrogenase E1 component: AB6B37_05055.
  Links Thiamin diphosphate + 4-Methyl-2-oxopentanoate and 3-Methyl-1-hydroxybutyl-ThPP. 4-Methyl-2-oxopentanoate + Thiamin diphosphate <=> 3-Methyl-1-hydroxybutyl-ThPP + CO2 (R07601, EC 1.2.4.4). Catalysed by 2-oxoisovalerate dehydrogenase E1 component: AB6B37_05055.
  Links 3-Methyl-1-hydroxybutyl-ThPP + Enzyme N6-(lipoyl)lysine and Thiamin diphosphate + [Dihydrolipoyllysine-residue (2-methylpropanoyl)transferase] S-(3-methylbutanoyl)dihydrolipoyllysine. 3-Methyl-1-hydroxybutyl-ThPP + Enzyme N6-(lipoyl)lysine <=> [Dihydrolipoyllysine-residue (2-methylpropanoyl)transferase] S-(3-methylbutanoyl)dihydrolipoyllysine + Thiamin diphosphate (R07602, EC 1.2.4.4). Catalysed by 2-oxoisovalerate dehydrogenase E1 component: AB6B37_05055.
  Links Thiamin diphosphate + (S)-3-Methyl-2-oxopentanoic acid and 2-Methyl-1-hydroxybutyl-ThPP. (S)-3-Methyl-2-oxopentanoic acid + Thiamin diphosphate <=> 2-Methyl-1-hydroxybutyl-ThPP + CO2 (R07603, EC 1.2.4.4). Catalysed by 2-oxoisovalerate dehydrogenase E1 component: AB6B37_05055.
  Links 2-Methyl-1-hydroxybutyl-ThPP + Enzyme N6-(lipoyl)lysine and Thiamin diphosphate + [Dihydrolipoyllysine-residue (2-methylpropanoyl)transferase] S-(2-methylbutanoyl)dihydrolipoyllysine. 2-Methyl-1-hydroxybutyl-ThPP + Enzyme N6-(lipoyl)lysine <=> [Dihydrolipoyllysine-residue (2-methylpropanoyl)transferase] S-(2-methylbutanoyl)dihydrolipoyllysine + Thiamin diphosphate (R07604, EC 1.2.4.4). Catalysed by 2-oxoisovalerate dehydrogenase E1 component: AB6B37_05055.
  [Dihydrolipoyllysine-residue succinyltransferase] S-glutaryldihydrolipoyllysine => Enzyme N6-(dihydrolipoyl)lysine + Glutaryl-CoA. Glutaryl-CoA + Enzyme N6-(dihydrolipoyl)lysine <=> CoA + [Dihydrolipoyllysine-residue succinyltransferase] S-glutaryldihydrolipoyllysine (R02571, EC 2.3.1.61). Catalysed by 2-oxoglutarate dehydrogenase E2 component (dihydrolipoamide succinyltransferase): odhB (AB6B37_00180).
  [Dihydrolipoyllysine-residue succinyltransferase] S-succinyldihydrolipoyllysine => Succinyl-CoA + Enzyme N6-(dihydrolipoyl)lysine. Succinyl-CoA + Enzyme N6-(dihydrolipoyl)lysine <=> CoA + [Dihydrolipoyllysine-residue succinyltransferase] S-succinyldihydrolipoyllysine (R02570, EC 2.3.1.61). Catalysed by 2-oxoglutarate dehydrogenase E2 component (dihydrolipoamide succinyltransferase): odhB.

[Modules complete in this genome]
  Pyruvate oxidation, pyruvate => acetyl-CoA (M00307)
  Lipoic acid biosynthesis, plants and bacteria, octanoyl-ACP => dihydrolipoyl-E2/H (M00881)
